Amino acid metabolism > biosynthesis
Spirodela polyrhiza, MapMan bin assignment (PLAZA 5.0)

Identifier: 4.1
Parent bin: Amino acid metabolism
Child terms with annotated genes: Amino acid metabolism > biosynthesis > glutamate family (26); Amino acid metabolism > biosynthesis > aspartate family (37); Amino acid metabolism > biosynthesis > pyruvate family (10); Amino acid metabolism > biosynthesis > serine family (12); Amino acid metabolism > biosynthesis > shikimate family (34)

Amino acid metabolism > biosynthesis > glutamate family (26):
- Spipo15G0042300
- Spipo0G0120200
- Spipo20G0006900
- Spipo5G0061300
- Spipo7G0051300
- Spipo3G0104000
- Spipo8G0004200
- Spipo14G0033100
- Spipo1G0028000
- Spipo8G0016900
- Spipo13G0042800
- Spipo9G0007700
- Spipo30G0007300
- Spipo8G0040100
- Spipo2G0119600
- Spipo6G0074800
- Spipo8G0054700
- Spipo1G0100800
- Spipo16G0055600
- Spipo22G0036200
- Spipo0G0020600
- Spipo17G0023100
- Spipo3G0073900
- Spipo2G0012700
- Spipo9G0051900
- Spipo2G0000300

Amino acid metabolism > biosynthesis > aspartate family (37):
Spipo16G0025500 Spipo3G0087300 Spipo0G0078700 Spipo8G0054200 Spipo18G0038400 Spipo7G0020100 Spipo19G0024600 Spipo3G0109300 Spipo24G0029000 Spipo9G0003900 Spipo3G0089200 Spipo4G0056300 Spipo2G0004800 Spipo1G0072100 Spipo26G0008900 Spipo24G0029300 Spipo0G0065100 Spipo4G0084900 Spipo2G0017800 Spipo3G0055400 Spipo15G0032100 Spipo9G0024600 Spipo26G0000200 Spipo4G0062200 Spipo14G0040500
Spipo4G0001600 Spipo1G0062200 Spipo3G0086200 Spipo27G0021900 Spipo8G0051700 Spipo0G0081800 Spipo2G0042500 Spipo23G0036600 Spipo8G0047300 Spipo11G0025200 Spipo23G0024900 Spipo5G0023900

Amino acid metabolism > biosynthesis > pyruvate family (10):
Spipo3G0109300 Spipo5G0046100 Spipo4G0069500 Spipo8G0047300 Spipo4G0056300 Spipo9G0024600 Spipo11G0059400 Spipo4G0084900 Spipo0G0078700 Spipo22G0003900

Amino acid metabolism > biosynthesis > serine family (12):
- Spipo10G0048600
- Spipo13G0029600
- Spipo21G0030600
- Spipo2G0078300
- Spipo3G0084300
- Spipo5G0007100
- Spipo7G0038800
- Spipo7G0041200
- Spipo7G0052700
- Spipo8G0038500
- Spipo9G0006200
- Spipo9G0006300

Amino acid metabolism > biosynthesis > shikimate family (34):
- Spipo20G0013500
- Spipo11G0014100
- Spipo9G0033400
- Spipo23G0042500
- Spipo4G0063400
- Spipo0G0009900
- Spipo0G0095300
- Spipo4G0034300
- Spipo2G0092500
- Spipo22G0042200
- Spipo6G0004700
- Spipo3G0042800
- Spipo12G0018400
- Spipo7G0024000
- Spipo15G0004200
- Spipo3G0047700
- Spipo27G0004400
- Spipo9G0059000
- Spipo19G0016200
- Spipo1G0088900
- Spipo6G0023700
- Spipo31G0011100
- Spipo22G0033300
- Spipo22G0043800
- Spipo0G0095400
- Spipo5G0011200
- Spipo19G0009800
- Spipo17G0029200
- Spipo20G0023800
- Spipo1G0097800
- Spipo20G0028900
- Spipo18G0022600
- Spipo2G0056000
- Spipo3G0106000
